Valine, leucine and isoleucine degradation - Neopusillimonas aestuarii
KEGG pathway pud00280
Organism: Neopusillimonas aestuarii (Prokaryotes > Bacteria > Betaproteobacteria > Neopusillimonas)
Projected from a reference pathway through KEGG orthologs, so not all of it need apply to this organism.
Only part of this genome's gene assignments is listed here.
Class: Metabolism > Amino acid metabolism

## Leucine degradation, leucine => acetoacetate + acetyl-CoA (module M00036, partly present)
1. L-Leucine <=> 4-Methyl-2-oxopentanoate. L-Leucine + 2-Oxoglutarate <=> 4-Methyl-2-oxopentanoate + L-Glutamate (R01090, EC 2.6.1.42). Catalysed by branched-chain amino acid aminotransferase: G9Q38_12075.
2. 4-Methyl-2-oxopentanoate + Enzyme N6-(lipoyl)lysine => [Dihydrolipoyllysine-residue (2-methylpropanoyl)transferase] S-(3-methylbutanoyl)dihydrolipoyllysine. Reaction R07601 then R07602.
3. [Dihydrolipoyllysine-residue (2-methylpropanoyl)transferase] S-(3-methylbutanoyl)dihydrolipoyllysine => 3-Methylbutanoyl-CoA + Enzyme N6-(dihydrolipoyl)lysine. Reaction R04097.
4. Enzyme N6-(dihydrolipoyl)lysine => Enzyme N6-(lipoyl)lysine. Enzyme N6-(dihydrolipoyl)lysine + NAD+ <=> Enzyme N6-(lipoyl)lysine + NADH + H+ (R07618, EC 1.8.1.4). Catalysed by dihydrolipoyl dehydrogenase: G9Q38_11050, lpdA (G9Q38_11090), lpdA (G9Q38_12950).
5. From the product of step 3: 3-Methylbutanoyl-CoA => 3-Methylcrotonyl-CoA. 3-Methylbutanoyl-CoA + FAD <=> 3-Methylcrotonyl-CoA + FADH2 (R04095, EC 1.3.8.7). Catalysed by acyl-CoA dehydrogenase: G9Q38_05935.
6. 3-Methylcrotonyl-CoA => 3-Methylglutaconyl-CoA. Reaction R04138.
7. 3-Methylglutaconyl-CoA <=> (S)-3-Hydroxy-3-methylglutaryl-CoA. Reaction R02085.
8. (S)-3-Hydroxy-3-methylglutaryl-CoA => Acetoacetate. (S)-3-Hydroxy-3-methylglutaryl-CoA <=> Acetyl-CoA + Acetoacetate (R01360, EC 4.1.3.4). Catalysed by hydroxymethylglutaryl-CoA lyase: G9Q38_02225, G9Q38_03275.

## Further reactions
* Propanoyl-CoA => (S)-Methylmalonyl-CoA. ATP + Propanoyl-CoA + HCO3- <=> ADP + Orthophosphate + (S)-Methylmalonyl-CoA (R01859, EC 6.4.1.3). Catalysed by propionyl-CoA carboxylase alpha subunit: G9Q38_02265; propionyl-CoA carboxylase beta subunit: G9Q38_02270.
* (S)-2-Methylbutanoyl-CoA => 2-Methylbut-2-enoyl-CoA. (S)-2-Methylbutanoyl-CoA + Acceptor <=> 2-Methylbut-2-enoyl-CoA + Reduced acceptor (R03172, EC 1.3.8.7). Catalysed by acyl-CoA dehydrogenase: G9Q38_05935.
* 2-Methylbut-2-enoyl-CoA => (2S,3S)-3-Hydroxy-2-methylbutanoyl-CoA. (2S,3S)-3-Hydroxy-2-methylbutanoyl-CoA <=> 2-Methylbut-2-enoyl-CoA + H2O (R04204, EC 4.2.1.17). Catalysed by enoyl-CoA hydratase: G9Q38_00125, G9Q38_09975.
* Acetyl-CoA <=> Acetoacetyl-CoA. 2 Acetyl-CoA <=> CoA + Acetoacetyl-CoA (R00238, EC 2.3.1.9). Catalysed by acetyl-CoA C-acetyltransferase: G9Q38_02840, G9Q38_07675.
* 2-Methylpropanoyl-CoA => 2-Methylprop-2-enoyl-CoA. 2-Methylpropanoyl-CoA + Acceptor <=> 2-Methylprop-2-enoyl-CoA + Reduced acceptor (R02661, EC 1.3.8.7). Catalysed by acyl-CoA dehydrogenase: G9Q38_05935.
* 2-Methylprop-2-enoyl-CoA => (S)-3-Hydroxyisobutyryl-CoA. 2-Methylprop-2-enoyl-CoA + H2O <=> (S)-3-Hydroxyisobutyryl-CoA (R04224, EC 4.2.1.17). Catalysed by enoyl-CoA hydratase: G9Q38_00125, G9Q38_09975.
* (S)-3-Hydroxyisobutyrate <=> (S)-Methylmalonate semialdehyde. (S)-3-Hydroxyisobutyrate + NAD+ <=> (S)-Methylmalonate semialdehyde + NADH + H+ (R05066, EC 1.1.1.31). Catalysed by 3-hydroxyisobutyrate dehydrogenase: G9Q38_05285, G9Q38_14075.
* (S)-Methylmalonate semialdehyde => Methylmalonate. (S)-Methylmalonate semialdehyde + NAD+ + H2O <=> Methylmalonate + NADH + H+ (R03869, EC 1.2.1.3). Catalysed by aldehyde dehydrogenase (NAD+): G9Q38_01380.
* Methylmalonate => (R)-Methylmalonyl-CoA. Methylmalonate + CoA + ATP <=> (R)-Methylmalonyl-CoA + AMP + Diphosphate (R03383, EC 6.2.1.-). Catalysed by malonyl-CoA/methylmalonyl-CoA synthetase: G9Q38_00480.
* 3-Methylcrotonyl-CoA <=> 3-Hydroxyisovaleryl-CoA. 3-Hydroxyisovaleryl-CoA <=> 3-Methylcrotonyl-CoA + H2O (R04137, EC 4.2.1.17). Catalysed by enoyl-CoA hydratase: G9Q38_00125, G9Q38_09975.
* Acetoacetate => Acetoacetyl-CoA. ATP + Acetoacetate + CoA <=> AMP + Diphosphate + Acetoacetyl-CoA (R01357, EC 6.2.1.16). Catalysed by acetoacetyl-CoA synthetase: G9Q38_00750, G9Q38_10250, G9Q38_14210.
* L-Valine <=> 3-Methyl-2-oxobutanoic acid. L-Valine + 2-Oxoglutarate <=> 3-Methyl-2-oxobutanoic acid + L-Glutamate (R01214, EC 2.6.1.42). Catalysed by branched-chain amino acid aminotransferase: G9Q38_12075.
* L-Isoleucine <=> (S)-3-Methyl-2-oxopentanoic acid. L-Isoleucine + 2-Oxoglutarate <=> (S)-3-Methyl-2-oxopentanoic acid + L-Glutamate (R02199, EC 2.6.1.42). Catalysed by branched-chain amino acid aminotransferase: G9Q38_12075.
